Organism: Candidatus Methanodesulfokora washburnensis. Proteins placed by automatic annotation (unreviewed entries).

Sub-pathway: heme O from protoheme
Step 1 of 1: heme o synthase (EC 2.5.1.141). Genes: cyoE (D6D85_13980, A0A3R9QBD6)
  heme b + (2E,6E)-farnesyl diphosphate + H2O = Fe(II)-heme o + diphosphate [RHEA:28070]

Pathway: heme O biosynthesis (porphyrin-containing compound metabolism) in Candidatus Methanodesulfokora washburnensis.
